One subsystem of EMBL GEMs Flavisolibacter ginsengisoli DSM 18119, a genome-scale metabolic model of Flavisolibacter ginsengisoli DSM 18119: 5 reactions and 6 genes.
The model file names no subsystems; reactions are grouped by the subsystem or pathway that their identifiers have in BiGG, VMH, KEGG or MetaCyc, so a group may be only a fragment of its pathway.

reaction | equation | compartment | EC | gene rule | PMID
Glutamine synthetase | ATP + L-Glutamate + Ammonium → ADP + L-Glutamine + H+ + Phosphate | cytosol | 6.3.1.2 | WP_072836855.1 | -
Glutaminase | L-Glutamine + H2O → L-Glutamate + Ammonium | cytosol | 6.3.5.5 | WP_072834204.1 or WP_072837119.1 | -
Glutamate dehydrogenase  NAD | L-Glutamate + H2O + Nicotinamide adenine dinucleotide → 2-Oxoglutarate + H+ + Nicotinamide adenine dinucleotide - reduced + Ammonium | cytosol | 1.4.1.4 | WP_072836439.1 | -
Glutamate dehydrogenase (NADP) | L-Glutamate + H2O + Nicotinamide adenine dinucleotide phosphate ⇌ 2-Oxoglutarate + H+ + Nicotinamide adenine dinucleotide phosphate - reduced + Ammonium | cytosol | 1.4.1.4 | WP_072836439.1 | -
Glutamate synthase (NADPH) | 2-Oxoglutarate + L-Glutamine + H+ + Nicotinamide adenine dinucleotide phosphate - reduced → 2 L-Glutamate + Nicotinamide adenine dinucleotide phosphate | cytosol | 1.4.1.13 | WP_072833238.1 and WP_072833239.1 | -

Subsystem: Glutamate metabolism